Glycolysis in Bradyrhizobium australiense

Class: Carbohydrate degradation. Proteins placed by automatic annotation (unreviewed entries).

Sub-pathway: D-glyceraldehyde 3-phosphate and glycerone phosphate from D-glucose
Step 2 of 4: glucose-6-phosphate isomerase (EC 5.3.1.9). Genes: tal (HCN58_00590, A0A7Y4LTW7)
  alpha-D-glucose 6-phosphate = beta-D-fructose 6-phosphate [RHEA:11816]
Step 4 of 4: fructose-bisphosphate aldolase (EC 4.1.2.13). Genes: HCN58_00105 (A0A7Y4GM28), HCN58_18960 (A0A7Y4GTE0), HCN58_18965 (A0A7Y4GTK8)
  beta-D-fructose 1,6-bisphosphate = D-glyceraldehyde 3-phosphate + dihydroxyacetone phosphate [RHEA:14729]

Sub-pathway: D-glyceraldehyde 3-phosphate from glycerone phosphate
Step 1 of 1: triose-phosphate isomerase (EC 5.3.1.1). Genes: tpiA (HCN58_27350, A0A7Y4GWG1)
  D-glyceraldehyde 3-phosphate = dihydroxyacetone phosphate [RHEA:18585]

Sub-pathway: pyruvate from D-glyceraldehyde 3-phosphate
Step 2 of 5: phosphoglycerate kinase (EC 2.7.2.3). Genes: pgk (HCN58_18955, A0A7Y4GTC7)
  (2R)-3-phosphoglycerate + ATP = (2R)-3-phospho-glyceroyl phosphate + ADP [RHEA:14801]
Step 3 of 5: phosphoglycerate mutase (2,3-diphosphoglycerate-dependent) (EC 5.4.2.11); phosphoglycerate mutase (2,3-diphosphoglycerate-independent) (EC 5.4.2.12). Genes: gpmA (HCN58_07875, A0A7Y4GPC0)
  (2R)-2-phosphoglycerate = (2R)-3-phosphoglycerate [RHEA:15901]
Step 4 of 5: phosphopyruvate hydratase (EC 4.2.1.11). Genes: eno (HCN58_27240, A0A7Y4GWV0)
  (2R)-2-phosphoglycerate = phosphoenolpyruvate + H2O [RHEA:10164]
Step 5 of 5: pyruvate kinase (EC 2.7.1.40). Genes: pyk (HCN58_12820, A0A7Y4GRF0), pyk (HCN58_32680, A0A7Y4GZP6)
  pyruvate + ATP = phosphoenolpyruvate + ADP + H(+) [RHEA:18157]

Not placed at a step:
Other members. Genes: HCN58_27465 (A0A7Y4GWJ2)
